Pyridoxal 5'-phosphate salvage in Zestomonas carbonaria

Class: Cofactor metabolism. Proteins placed by automatic annotation (unreviewed entries).

Sub-pathway: pyridoxal 5'-phosphate from pyridoxal
Step 1 of 1: pyridoxal kinase (EC 2.7.1.35). Genes: pdxY (PSEWESI4_01400, A0A7U7ELC2)
  pyridoxal + ATP = pyridoxal 5'-phosphate + ADP + H(+) [RHEA:10224]

Sub-pathway: pyridoxal 5'-phosphate from pyridoxine 5'-phosphate
Step 1 of 1: pyridoxal 5'-phosphate synthase (EC 1.4.3.5). Genes: pdxH_1 (PSEWESI4_03290, A0A7U7EPW0), pdxH_2 (PSEWESI4_03529, A0A7U7EQB5)
  pyridoxine 5'-phosphate + O2 = pyridoxal 5'-phosphate + H2O2 [RHEA:15149]
  pyridoxamine 5'-phosphate + O2 + H2O = pyridoxal 5'-phosphate + H2O2 + NH4(+) [RHEA:15817]
